244447 (GEMsforTrophicLevels): Glycosphingolipid biosynthesis-lacto and neolacto series
Organism: Cynoglossus semilaevis
29 reactions and 33 genes.

reaction | equation | compartment | EC | gene rule | PMID
Lactosylceramide 1, 3-N-Acetyl-Beta-D-Glucosaminyltransferase | LacCer pool + UDP-N-acetylglucosamine => H+ + lc3Cer + UDP | cytosol | 2.4.1.206 | LOC103399979 or LOC103396140 | -
Glucosaminylgalactosylglucosylceramide Beta-Galactosyltransferase | lc3Cer + UDP-galactose => H+ + lc4Cer + UDP | cytosol | 2.4.1.86 | b3galt2 or LOC103389428 or b3galt1b or LOC103395794 or b3galt8 or ENSCSEG00000020846 | -
HMR_0861 | CMP-N-acetylneuraminate + lc4Cer => 3-isoLM1 + CMP | cytosol | 2.4.99.6 | st3gal3a or st3gal4 or LOC103395857 | -
HMR_0862 | 3-isoLM1 + GDP-L-fucose => fuc-3-isoLM1 + GDP + H+ | cytosol | 2.4.1.65 | LOC103394628 or LOC103394629 or LOC103394630 or LOC103394631 or fut7 | -
HMR_0863 | GDP-L-fucose + lc4Cer => fuc-Lc4Cer + GDP + H+ | cytosol | 2.4.1.65 | LOC103394628 or LOC103394629 or LOC103394630 or LOC103394631 or fut7 | -
HMR 0875 | lc3Cer + UDP-galactose => H+ + paragloboside + UDP | cytosol | 2.4.1.- | b4galt3 or b4galt1l or b4galt2 or b4galt4 | -
HMR_0888 | GDP-L-fucose + paragloboside => GDP + H+ + III3Fuc-nLc4Cer | cytosol | 2.4.1.152, 2.4.1.65, 2.4.1.- | fut9a or LOC103382673 or LOC103382674 or ENSCSEG00000006489 or LOC103394628 or LOC103394629 or LOC103394630 or LOC103394631 or ENSCSEG00000017250 or fut7 | -
N-Acetyllactosaminide Beta-1, 3-N-Acetylglucosaminyltransferase | paragloboside + UDP-N-acetylglucosamine => H+ + nLc5Cer + UDP | cytosol | 2.4.1.149, 2.4.1.- | b4gat1 or LOC103395334 or b3gnt2b or ENSCSEG00000018484 or LOC103395748 or LOC103395738 or ENSCSEG00000019365 | -
HMR 0890 | nLc5Cer + UDP-galactose => H+ + nLc6Cer + UDP | cytosol | 2.4.1.- | b4galt3 or b4galt1l or b4galt2 or b4galt4 | -
HMR_0891 | nLc6Cer + UDP-N-acetylglucosamine => H+ + nLc7Cer + UDP | cytosol | 2.4.1.149, 2.4.1.- | b4gat1 or LOC103395334 or b3gnt2b or ENSCSEG00000018484 or LOC103395748 or LOC103395738 or ENSCSEG00000019365 | -
HMR_0892 | nLc7Cer + UDP-galactose => H+ + nLc8Cer + UDP | cytosol | 2.4.1.- | LOC103395334 or ENSCSEG00000018484 or LOC103395748 or LOC103395738 or ENSCSEG00000019365 | -
HMR_0893 | GDP-L-fucose + nLc8Cer => G00084 + GDP + H+ | cytosol | 2.4.1.152, 2.4.1.65, 2.4.1.- | fut9a or LOC103382673 or LOC103382674 or ENSCSEG00000006489 or LOC103394628 or LOC103394629 or LOC103394630 or LOC103394631 or ENSCSEG00000017250 or fut7 | -
HMR_0894 | G00084 + GDP-L-fucose => G00085 + GDP + H+ | cytosol | 2.4.1.152, 2.4.1.65, 2.4.1.- | fut9a or LOC103382673 or LOC103382674 or ENSCSEG00000006489 or LOC103394628 or LOC103394629 or LOC103394630 or LOC103394631 or ENSCSEG00000017250 or fut7 | -
HMR_0895 | G00085 + GDP-L-fucose => G00086 + GDP + H+ | cytosol | 2.4.1.152, 2.4.1.65, 2.4.1.- | fut9a or LOC103382673 or LOC103382674 or ENSCSEG00000006489 or LOC103394628 or LOC103394629 or LOC103394630 or LOC103394631 or ENSCSEG00000017250 or fut7 | -
HMR_0896 | GDP-L-fucose + nLc6Cer => GDP + H+ + V3Fuc-nLc6Cer | cytosol | 2.4.1.152, 2.4.1.65, 2.4.1.- | fut9a or LOC103382673 or LOC103382674 or ENSCSEG00000006489 or LOC103394628 or LOC103394629 or LOC103394630 or LOC103394631 or ENSCSEG00000017250 or fut7 | -
HMR_0897 | GDP-L-fucose + V3Fuc-nLc6Cer => GDP + H+ + V3Fuc,III3Fuc-nLc6Cer | cytosol | 2.4.1.152, 2.4.1.65, 2.4.1.- | fut9a or LOC103382673 or LOC103382674 or ENSCSEG00000006489 or LOC103394628 or LOC103394629 or LOC103394630 or LOC103394631 or ENSCSEG00000017250 or fut7 | -
4-Galactosyl-N-Acetylglucosaminide 3-Alpha-L-Fucosyltransferase | GDP-L-fucose + nLc6Cer => GDP + H+ + III3Fuc-nLc6Cer | cytosol | 2.4.1.152, 2.4.1.65, 2.4.1.- | fut9a or LOC103382673 or LOC103382674 or ENSCSEG00000006489 or LOC103394628 or LOC103394629 or LOC103394630 or LOC103394631 or ENSCSEG00000017250 or fut7 | -
3-Galactosyl-N-Acetylglucosaminide 4-Alpha-L-Fucosyltransferase | G00040 + GDP + H+ <=> GDP-L-fucose + type I B glycolipid | cytosol | 2.4.1.65 | LOC103394628 or LOC103394629 or LOC103394630 or LOC103394631 or fut7 | -
3-Galactosyl-N-Acetylglucosaminide 4-Alpha-L-Fucosyltransferase | GDP-L-fucose + type I A glycolipid => fucacgalfucgalacglcgalgluside heparan sulfate + GDP + H+ | cytosol | 2.4.1.65 | LOC103394628 or LOC103394629 or LOC103394630 or LOC103394631 or fut7 | -
HMR_0871 | GDP-L-fucose + IV2Fuc-Lc4Cer => GDP + H+ + IV2Fuc,III4Fuc-Lc4Cer | cytosol | 2.4.1.65 | LOC103394628 or LOC103394629 or LOC103394630 or LOC103394631 or fut7 | -
4-Galactosyl-N-Acetylglucosaminide 3-Alpha-L-Fucosyltransferase | GDP-L-fucose + sialyl-3-paragloboside => GDP + H+ + IV3NeuAc,III3Fuc-nLc4Cer | cytosol | 2.4.1.152, 2.4.1.- | fut9a or LOC103382673 or LOC103382674 or ENSCSEG00000006489 or ENSCSEG00000017250 | -
HMR_0882 | GDP-L-fucose + IV2Fuc-nLc4Cer => GDP + H+ + III3,IV2Fuc-nLc4Cer | cytosol | 2.4.1.152, 2.4.1.- | fut9a or LOC103382673 or LOC103382674 or ENSCSEG00000006489 or ENSCSEG00000017250 | -
HMR_0899 | GDP-L-fucose + VI2Fuc-nLc6 => G00081 + GDP + H+ | cytosol | 2.4.1.152, 2.4.1.65, 2.4.1.- | fut9a or LOC103382673 or LOC103382674 or ENSCSEG00000006489 or LOC103394628 or LOC103394629 or LOC103394630 or LOC103394631 or ENSCSEG00000017250 or fut7 | -
HMR_0900 | G00081 + GDP-L-fucose => G00082 + GDP + H+ | cytosol | 2.4.1.152, 2.4.1.65, 2.4.1.- | fut9a or LOC103382673 or LOC103382674 or ENSCSEG00000006489 or LOC103394628 or LOC103394629 or LOC103394630 or LOC103394631 or ENSCSEG00000017250 or fut7 | -
Alpha-N-Acetylneuraminate Alpha-2, 8-Sialyltransferase | CMP-N-acetylneuraminate + sialyl-3-paragloboside => 3,8-LD1 + CMP + H+ | cytosol | 2.4.99.8 | st8sia1 | -
HMR_0885 | type II A antigen + UDP-galactose => G00057 + H+ + UDP | cytosol | 2.4.1.- | - | -
HMR_0903 | G00072 + UDP-galactose => G00073 + H+ + UDP | cytosol | 2.4.1.- | - | -
HMR 0907 | G00077 + UDP-galactose => H+ + iso-nLc8Cer + UDP | cytosol | 2.4.1.- | - | -
UDP-Alpha-D-Galactose:Sphingosine 1-Beta-Galactosyltransferase | sphingosine + UDP-galactose <=> H+ + psychosine + UDP | cytosol | 2.4.1.23 | - | -